A KEGG organism pathway
Organism: Callithrix jacchus (white-tufted-ear marmoset) (Eukaryotes > Animals > Mammals > Primates)
Genes are placed on KEGG's reference pathway by orthology. The organism may not use every step.

Interactions and regulation (reference wiring, genes placed by orthology):
* Key: -> activation, -| inhibition, => induced expression, =| repressed expression, --- binding, -+- dissociation, ..> indirect effect, -/- lost interaction, ... state change.
* WNT1 group (WNT1, WNT2B, WNT2, WNT3A, WNT3, WNT4, WNT5A, WNT5B, WNT6, WNT7B, WNT7A, WNT8B, WNT8A, WNT9A, WNT9B, WNT10A, WNT10B, WNT11, WNT16) -> FZD7 group (FZD7, FZD1, FZD2, FZD3, FZD4, FZD5, FZD8, FZD6, FZD9, FZD10)
* FZD7 group -> DVL3 group (DVL3, DVL2, DVL1, 118154524 [DVL])
* DVL3 group -| GSK3B
* the complex of GSK3B + AXIN1/AXIN2 + APC2/APC -| CTNNB1
* the complex of PARD6G/PARD6B/PARD6A + PRKCI/PRKCZ + CDC42 + PARD3 --- the complex of MAGI1 + PTEN
* UBE3A -| the complex of CRB3 + PATJ + PALS1; the complex of MAGI1 + PTEN; the complex of SCRIB + DLG1/DLG2/DLG3 + LLGL1/LLGL2
* TLR3 -> TICAM1
* TICAM1 -> TRAF3
* TRAF3 -> the complex of IKBKE + TBK1
* the complex of IKBKE + TBK1 -> IRF3
* IRF3 => IFNB1
* UBE3A -> CTNNB1
* CTNNB1 --- TERT
* TERT --- TCF7/TCF7L1/TCF7L2
* EP300/CREBBP -> TP53
* TADA3 -> TP53
* VWF group (VWF, THBS1, THBS3, COMP, THBS4, THBS2, FN1, COL1A1, COL1A2, COL2A1, COL4A2, COL4A1, COL4A3, COL4A4, COL4A5, COL4A6, COL6A6, COL6A5, COL6A2, COL6A1, COL6A3, COL9A3, COL9A1, COL9A2, LAMA1, LAMA2, LAMA3, LAMA5, LAMA4, LAMB1, LAMB2, LAMB3, LAMB4, LAMC1, LAMC2, LAMC3, CHAD, RELN, SPP1, VTN, TNC, TNR, TNN, TNXB, IBSP, LOC100408489) -> the complex of ITGA1 group (ITGA1, ITGA2, ITGA2B, ITGA3, ITGA4, ITGA5, ITGA6, ITGA7, ITGA8, ITGA9, ITGA10, ITGA11, ITGAV) + ITGB1 group (ITGB1, ITGB3, ITGB4, ITGB5, ITGB6, ITGB7, ITGB8) + PTK2
* TNF -> TNFRSF1A
* FASLG -> FAS
* FAS -> FADD
* FADD -> CASP8
* CASP8 -> CASP3
* TRADD -> FADD
* PTK2 -> PXN
* PTEN -| Phosphatidylinositol-3,4,5-trisphosphate
* Phosphatidylinositol-3,4,5-trisphosphate -> AKT1/AKT3/AKT2
* AKT1/AKT3/AKT2 -| the complex of TSC1 + TSC2; FOXO1
* AKT1/AKT3/AKT2 -| BAD; GSK3B (phosphorylation)
* AKT1/AKT3/AKT2 -> IKBKG/IKBKB; MDM2/LOC100396301 (phosphorylation)
* AKT1/AKT3/AKT2 -> VEGFA (indirect effect)
* the complex of TSC1 + TSC2 -| RHEB
* RHEB -> MTOR
* MTOR -> RPS6KB2/RPS6KB1 (phosphorylation)
* MTOR -| EIF4EBP1 (phosphorylation)
* IKBKG/IKBKB -> NFKB1/RELA (indirect effect)
* GSK3B -| CCND1 (phosphorylation)
* FOXO1 => CDKN1B; CDKN1A
* CDKN1A -| the complex of CDK2 + CCNE1/CCNE2
* the complex of CDK2 + CCNE1/CCNE2 -> RB1/RBL1/RBL2
* RB1/RBL1/RBL2 -+- E2F1
* E2F1 => CCNA2/CCNA1; CCNE1/CCNE2
* CDKN1B -| the complex of CDK4/CDK6 + CCND1/CCND2/CCND3; the complex of CDK2 + CCNE1/CCNE2
* the complex of CDK4/CDK6 + CCND1/CCND2/CCND3 -> RB1/RBL1/RBL2
* MDM2/LOC100396301 -| TP53
* UBE3A -| the complex of TSC1 + TSC2 (phosphorylation)
* PPP2CB group (PPP2CB, PPP2CA, PPP2R1B, PPP2R1A, PPP2R2D, PPP2R2A, PPP2R2B, PPP2R2C, PPP2R3C, PPP2R3A, PPP2R3B, PPP2R5C, PPP2R5E, PPP2R5B, PPP2R5A, PPP2R5D, 128928017 [PPP2R3]) -| AKT1/AKT3/AKT2
* UBE3A -| TP53
* TP53 => CDKN1B; CDKN1A
* PSMC1 -> RB1/RBL1/RBL2
* PDGFRB -> PIK3CA group (PIK3CA, PIK3CB, PIK3CD, PIK3R2, PIK3R1, PIK3R3); GRB2
* PIK3CA group -> Phosphatidylinositol-3,4,5-trisphosphate
* GRB2 -> SOS1/SOS2
* SOS1/SOS2 -> HRAS group (HRAS, KRAS, NRAS, 108591807 [NRAS])
* HRAS group -> RAF1
* RAF1 -> MAP2K1/MAP2K2 (phosphorylation)
* MAP2K1/MAP2K2 -> MAPK1/MAPK3 (phosphorylation)
* EGF -> EGFR
* EGFR -> GRB2
* EGFR => PTGS2
* EGFR -> PIK3CA group (indirect effect)
* PTGS2 -> Prostaglandin E2
* ATP6V1A group (ATP6V1A, ATP6V1B1, ATP6V1B2, ATP6V1C2, ATP6V1C1, ATP6V1D, ATP6V1E1, ATP6V1E2, ATP6V1F, ATP6V1G3, ATP6V1G2, ATP6V1H, TCIRG1, ATP6V0A1, ATP6V0A4, ATP6V0A2, ATP6V0D2, ATP6V0D1, ATP6V0E1, ATP6V0C, ATP6V0B, ATP6AP1, 103795015 [ATPeV1G], 100407218 [ATPeV0E]) -| EGFR
* UBE3A -| NFX1
* NFX1 =| TERT
* the complex of HDAC2/HDAC1/100401228 [HDAC1_2] + CHD4 -| IRF1
* IRF1 => IFNB1
* Prostaglandin E2 -> PTGER4
* PTGER4 -> GNAS/103787209 [GNAS]
* GNAS/103787209 [GNAS] -> 3',5'-Cyclic AMP (indirect effect)
* 3',5'-Cyclic AMP -> PRKACG group (PRKACG, PRKACB, PRKACA, 100408115 [PKA], 100409206 [PKA], 118151333 [PKA])
* PRKACG group -> CREB1 group (CREB1, CREB3L3, CREB3, CREB3L1, CREB3L4, CREB3L2, CREB5)
* PRKACG group -| BAX (phosphorylation)
* CREB1 group => PTGER4
* IFNB1 group (IFNB1, LOC100414516, LOC100390201, LOC100406098, LOC100406466, LOC100387372, LOC103793369, LOC128928158, LOC128932203) -> the complex of IFNAR1 + IFNAR2
* the complex of IFNAR1 + IFNAR2 -> STAT2
* the complex of IFNAR1 + IFNAR2 --- JAK1; TYK2
* STAT2 --- STAT1
* STAT1 --- STAT2
* the complex of STAT1 + STAT2 => EIF2AK2; OASL; MX1/MX2; ISG15
* JAG1 -> NOTCH1 group (NOTCH1, NOTCH2, NOTCH3, NOTCH4)
* MFNG/LFNG/RFNG -| NOTCH1 group
* the complex of NFX1 + PSEN1 => NOTCH1 group (indirect effect)
* the complex of NOTCH1 group + RBPJL/RBPJ + MAML3/MAML2/MAML1 => HES1 group (HES1, HES6, HES7, HES2, HES3, HES4, HES5); HEY1/HEY2/HEYL

Genes:
* WNT1 (100389319): proto-oncogene Wnt-1 [K03209]
* WNT2B (100395234): protein Wnt-2b [K00182]
* WNT2 (100411308): protein Wnt-2 [K00182]
* WNT3A (100385309): protein Wnt-3a [K00312]
* WNT3 (100398579): proto-oncogene Wnt-3 [K00312]
* WNT4 (100387135): protein Wnt-4 [K00408]
* WNT5A (100401066): protein Wnt-5a isoform X2 [K00444]
* WNT5B (100405273): protein Wnt-5b [K00444]
* WNT6 (100394855): protein Wnt-6 [K00445]
* WNT7B (100414221): protein Wnt-7b isoform X2 [K00572]
* WNT7A (100387909): protein Wnt-7a [K00572]
* WNT8B (100414921): protein Wnt-8b [K00714]
* WNT8A (100402422): protein Wnt-8a [K00714]
* WNT9A (100397032): protein Wnt-9a isoform X2 [K01064]
* WNT9B (100393646): protein Wnt-9b [K01064]
* WNT10A (100395222): protein Wnt-10a [K01357]
* WNT10B (100388949): protein Wnt-10b [K01357]
* WNT11 (100398625): protein Wnt-11 isoform X1 [K01384]
* WNT16 (100387388): protein Wnt-16 isoform X1 [K01558]
* FZD7 (100401631): frizzled-7 [K02432]
* FZD1 (100404550): frizzled-1 [K02432]
* FZD2 (100409481): frizzled-2 [K02235]
* FZD3 (100396334): frizzled-3 isoform X1 [K02329]
* FZD4 (100403228): frizzled-4 isoform X1 [K02354]
* FZD5 (100410939): frizzled-5 [K02375]
* FZD8 (100398598): frizzled-8 [K02375]
* FZD6 (100387077): frizzled-6 [K02376]
* FZD9 (100403975): frizzled-9 [K02842]
* FZD10 (100398976): frizzled-10 [K02842]
* DVL3 (100390081): segment polarity protein dishevelled homolog DVL-3 isoform X1 [K02353]
* DVL2 (100398229): segment polarity protein dishevelled homolog DVL-2 isoform X1 [K02353]
* DVL1 (100388569): segment polarity protein dishevelled homolog DVL-1 isoform X3 [K02353]
* 118154524: segment polarity protein dishevelled [K02353]
* GSK3B (100387683): glycogen synthase kinase-3 beta isoform X1 [K03083; EC 2.7.11.26]
* AXIN1 (100392475): axin-1 isoform X1 [K02157]
* AXIN2 (100400518): axin-2 isoform X1 [K04385]
* APC2 (100397972): adenomatous polyposis coli protein 2 isoform X2 [K02085]
* APC (100385653): adenomatous polyposis coli protein isoform X1 [K02085]
* CTNNB1 (100395047): catenin beta-1 isoform X1 [K02105]
* CSNK1A1 (100385646): casein kinase I isoform X1 [K08957; EC 2.7.11.1]
* CSNK1A1L (100407431): casein kinase I [K08957; EC 2.7.11.1]
* TERT (100894730): telomerase reverse transcriptase isoform X1 [K11126; EC 2.7.7.49]
* TCF7 (100399154): transcription factor 7 isoform X2 [K02620]
* TCF7L1 (100403963): transcription factor 7-like 1 isoform X2 [K04490]
* TCF7L2 (100406757): transcription factor 7-like 2 isoform X1 [K04491]
* UBE3A (100385816): ubiquitin-protein ligase E3A isoform X1 [K10587; EC 2.3.2.26]
* TLR3 (100409573): toll-like receptor 3 isoform X2 [K05401]
* TICAM1 (100405343): TIR domain-containing adapter molecule 1 [K05842]
* TRAF3 (100387401): TNF receptor-associated factor 3 isoform X1 [K03174]
* IKBKE (100392518): inhibitor of nuclear factor kappa-B kinase subunit epsilon isoform X1 [K07211; EC 2.7.11.10]
* TBK1 (100399701): serine/threonine-protein kinase TBK1 isoform X6 [K05410; EC 2.7.11.10]
* IRF3 (100414132): interferon regulatory factor 3 isoform X4 [K05411]
* IFNB1 (100388391): interferon beta [K05415]
* EP300 (100395278): histone acetyltransferase p300 [K04498; EC 2.3.1.48]
* CREBBP (100405037): CREB-binding protein isoform X1 [K04498; EC 2.3.1.48]
* TADA3 (100400105): transcriptional adapter 3 isoform X1 [K11315]
* TP53 (100415710): cellular tumor antigen p53 isoform X1 [K04451]
* MAGI1 (100403010): membrane-associated guanylate kinase, WW and PDZ domain-containing protein 1 isoform X1 [K05631]
* PTEN (100393460): phosphatidylinositol 3,4,5-trisphosphate 3-phosphatase and dual-specificity protein phosphatase PTEN [K01110; EC 3.1.3.16, 3.1.3.48, 3.1.3.67]
* PARD3 (100393064): partitioning defective 3 homolog isoform X1 [K04237]
* PARD6G (100403482): partitioning defective 6 homolog gamma [K06093]
* PARD6B (100388182): partitioning defective 6 homolog beta isoform X1 [K06093]
* PARD6A (100391194): partitioning defective 6 homolog alpha isoform X2 [K06093]
* PRKCI (100399514): protein kinase C iota type isoform X1 [K06069; EC 2.7.11.13]
* PRKCZ (100394749): protein kinase C zeta type isoform X2 [K18952; EC 2.7.11.13]
* CDC42 (100404291): cell division control protein 42 homolog isoform X1 [K04393]
* SCRIB (100407391): protein scribble homolog isoform X2 [K16175]
* DLG1 (100401687): disks large homolog 1 isoform X23 [K12076]
* DLG2 (100414556): disks large homolog 2 isoform X23 [K12075]
* DLG3 (100413310): LOW QUALITY PROTEIN: disks large homolog 3 [K21098]
* LLGL1 (100395080): lethal(2) giant larvae protein homolog 1 isoform X1 [K06094]
* LLGL2 (100389428): LLGL scribble cell polarity complex component 2 isoform X1 [K06094]
* CRB3 (100414970): protein crumbs homolog 3 isoform X2 [K06090]
* PATJ (100409152): inaD-like protein isoform X22 [K06092]
* PALS1 (100398752): protein PALS1 isoform X1 [K06091]
* VWF (100396684): von Willebrand factor [K03900]
* THBS1 (100390178): thrombospondin-1 [K16857]
* THBS3 (100397101): thrombospondin-3 isoform X3 [K04659]
* COMP (100391690): cartilage oligomeric matrix protein [K04659]
* THBS4 (100391538): thrombospondin-4 [K04659]
* THBS2 (100401976): thrombospondin-2 isoform X1 [K04659]
* FN1 (100405983): fibronectin isoform X2 [K05717]
* COL1A1 (100386176): collagen alpha-1(I) chain [K06236]
* COL1A2 (100411438): collagen alpha-2(I) chain isoform X1 [K06236]
* COL2A1 (100400909): collagen alpha-1(II) chain [K19719]
* COL4A2 (100405184): collagen alpha-2(IV) chain [K06237]
* COL4A1 (100400812): collagen alpha-1(IV) chain [K06237]
* COL4A3 (100388823): collagen alpha-3(IV) chain isoform X1 [K06237]
* COL4A4 (100388461): collagen alpha-4(IV) chain [K06237]
* COL4A5 (100409842): collagen alpha-5(IV) chain isoform X1 [K06237]
* COL4A6 (100394953): collagen alpha-6(IV) chain isoform X1 [K06237]
* COL6A6 (100407758): collagen type VI alpha [K06238]
* COL6A5 (100413876): collagen alpha-5(VI) chain [K06238]
* LOC100408489 (100408489): collagen type VI alpha [K06238]
* COL6A2 (100404862): collagen alpha-2(VI) chain isoform X1 [K06238]
* COL6A1 (100408376): collagen alpha-1(VI) chain [K06238]
* COL6A3 (100407319): collagen alpha-3(VI) chain [K06238]
* COL9A3 (100403902): LOW QUALITY PROTEIN: collagen alpha-3(IX) chain [K08131]
* COL9A1 (100403892): collagen alpha-1(IX) chain isoform X1 [K08131]
* COL9A2 (100405504): collagen alpha-2(IX) chain isoform X1 [K08131]
* LAMA1 (100403734): laminin subunit alpha-1 isoform X1 [K05637]
* LAMA2 (100405831): laminin subunit alpha-2 isoform X1 [K05637]
* LAMA3 (100401798): LOW QUALITY PROTEIN: laminin subunit alpha-3 [K06240]
* LAMA5 (103792989): LOW QUALITY PROTEIN: laminin subunit alpha-5 [K06240]
* LAMA4 (100396274): laminin subunit alpha-4 isoform X1 [K06241]
* LAMB1 (100400907): laminin subunit beta-1 [K05636]
* LAMB2 (100389118): laminin subunit beta-2 isoform X1 [K06243]
* LAMB3 (100400492): laminin subunit beta-3 [K06244]
* LAMB4 (100401649): laminin subunit beta-4 [K06245]
* LAMC1 (100401710): laminin subunit gamma-1 [K05635]
* LAMC2 (100401336): laminin subunit gamma-2 [K06246]
* LAMC3 (100403136): laminin subunit gamma-3 isoform X1 [K06247]
* CHAD (100384970): chondroadherin [K06248]
* RELN (100403212): reelin isoform X5 [K06249; EC 3.4.21.-]
* SPP1 (100412217): osteopontin [K06250]
* VTN (100401491): vitronectin [K06251]
* TNC (100414580): tenascin isoform X1 [K06252]
* TNR (100395051): tenascin-R isoform X1 [K06252]
* TNN (100395776): tenascin-N [K06252]
* TNXB (100396269): tenascin-X isoform X1 [K06252]
* IBSP (100413274): bone sialoprotein 2 [K06253]
* ITGA1 (100404358): integrin alpha-1 isoform X1 [K06480]
* ITGA2 (100403636): integrin alpha-2 isoform X1 [K06481]
* ITGA2B (100408748): integrin alpha-IIb [K06476]
* ITGA3 (100386753): integrin alpha-3 isoform X1 [K06482]
* ITGA4 (100389291): integrin alpha-4 isoform X1 [K06483]
* ITGA5 (100386674): integrin alpha-5 [K06484]
* ITGA6 (100403557): integrin alpha-6 isoform X7 [K06485]
* ITGA7 (100401654): integrin alpha-7 isoform X3 [K06583]
* ITGA8 (100404891): integrin alpha-8 [K06584]
* ITGA9 (100399269): integrin alpha-9 isoform X1 [K06585]
* ITGA10 (100400720): integrin alpha-10 isoform X1 [K06586]
* ITGA11 (100397792): integrin alpha-11 [K06587]
* ITGAV (100389906): integrin alpha-V [K06487]
* ITGB1 (100394145): integrin beta-1 isoform X1 [K05719]
* ITGB3 (100386042): integrin beta-3 isoform X1 [K06493]
* ITGB4 (100398837): integrin beta-4 isoform X1 [K06525]
* ITGB5 (100395279): integrin beta-5 isoform X1 [K06588]
* ITGB6 (100401625): integrin beta-6 isoform X4 [K06589]
* ITGB7 (100402863): integrin beta-7 isoform X1 [K06590]
* ITGB8 (100401019): integrin beta-8 isoform X1 [K06591]
* PTK2 (100395283): focal adhesion kinase 1 isoform X9 [K05725; EC 2.7.10.2]
* PXN (103795442): paxillin isoform X1 [K05760]
* TNF (100397484): tumor necrosis factor [K03156]
* TNFRSF1A (100397418): tumor necrosis factor receptor superfamily member 1A isoform X1 [K03158]
* TRADD (100401347): tumor necrosis factor receptor type 1-associated DEATH domain protein isoform X3 [K03171]
* FASLG (100404850): tumor necrosis factor ligand superfamily member 6 [K04389]
* FAS (100397803): tumor necrosis factor receptor superfamily member 6 precursor [K04390]
* FADD (100410616): FAS-associated death domain protein [K02373]
* CASP8 (100395220): caspase-8 isoform X1 [K04398; EC 3.4.22.61]
* CASP3 (100387570): caspase-3 isoform X2 [K02187; EC 3.4.22.56]
* NHERF1 (100415587): Na(+)/H(+) exchange regulatory cofactor NHE-RF1 isoform X2 [K13365]
* PPP2CB (100395261): serine/threonine-protein phosphatase 2A catalytic subunit beta isoform [K04382; EC 3.1.3.16]
* PPP2CA (100398536): serine/threonine-protein phosphatase 2A catalytic subunit alpha isoform [K04382; EC 3.1.3.16]
* PPP2R1B (100408674): serine/threonine-protein phosphatase 2A 65 kDa regulatory subunit A beta isoform isoform X3 [K03456]
* PPP2R1A (100413664): serine/threonine-protein phosphatase 2A 65 kDa regulatory subunit A alpha isoform [K03456]
* PPP2R2D (100385385): serine/threonine-protein phosphatase 2A 55 kDa regulatory subunit B delta isoform isoform X1 [K04354]
* PPP2R2A (100407485): serine/threonine-protein phosphatase 2A 55 kDa regulatory subunit B alpha isoform isoform X3 [K04354]
* PPP2R2B (100407627): serine/threonine-protein phosphatase 2A 55 kDa regulatory subunit B beta isoform isoform X6 [K04354]
* PPP2R2C (100386371): protein phosphatase 2, regulatory subunit B, gamma isoform X3 [K04354]
* PPP2R3C (100399834): serine/threonine-protein phosphatase 2A regulatory subunit B'' subunit gamma isoform X1 [K11583]
* PPP2R3A (100398540): serine/threonine-protein phosphatase 2A regulatory subunit B'' subunit alpha isoform X1 [K11583]
* PPP2R3B (100404394): serine/threonine-protein phosphatase 2A regulatory subunit B'' subunit beta isoform X1 [K11583]
* 128928017: serine/threonine-protein phosphatase 2A regulatory subunit B'' subunit beta isoform X1 [K11583]
* PPP2R5C (100415024): serine/threonine-protein phosphatase 2A 56 kDa regulatory subunit gamma isoform [K11584]
* PPP2R5E (100413827): serine/threonine-protein phosphatase 2A 56 kDa regulatory subunit epsilon isoform isoform X1 [K11584]
* PPP2R5B (100407360): serine/threonine-protein phosphatase 2A 56 kDa regulatory subunit beta isoform isoform X1 [K11584]
* PPP2R5A (100411858): serine/threonine-protein phosphatase 2A 56 kDa regulatory subunit alpha isoform isoform X1 [K11584]
* PPP2R5D (100414007): serine/threonine-protein phosphatase 2A 56 kDa regulatory subunit delta isoform [K11584]
* TSC1 (100407741): hamartin isoform X2 [K07206]
* TSC2 (100390664): LOW QUALITY PROTEIN: tuberin [K07207]
* RHEB (100410955): GTP-binding protein Rheb isoform X2 [K07208]
* MTOR (100406608): serine/threonine-protein kinase mTOR [K07203; EC 2.7.11.1]
* EIF4EBP1 (100386453): eukaryotic translation initiation factor 4E-binding protein 1 [K07205]
* RPS6KB2 (100397180): ribosomal protein S6 kinase beta-2 [K04688; EC 2.7.11.1]
* RPS6KB1 (100409247): ribosomal protein S6 kinase beta-1 isoform X3 [K04688; EC 2.7.11.1]
* BAK1 (100387945): bcl-2 homologous antagonist/killer [K14021]
* BAD (100412880): bcl2-associated agonist of cell death isoform X2 [K02158]
* PDGFRB (100389852): platelet-derived growth factor receptor beta [K05089; EC 2.7.10.1]
* PIK3CA (100403494): phosphatidylinositol 4,5-bisphosphate 3-kinase catalytic subunit alpha isoform [K00922; EC 2.7.1.153]
* PIK3CB (100391655): phosphatidylinositol 4,5-bisphosphate 3-kinase catalytic subunit beta isoform isoform X2 [K00922; EC 2.7.1.153]
* PIK3CD (100398849): phosphatidylinositol 4,5-bisphosphate 3-kinase catalytic subunit delta isoform isoform X1 [K00922; EC 2.7.1.153]
* PIK3R2 (100406689): phosphatidylinositol 3-kinase regulatory subunit beta [K02649]
* PIK3R1 (100392639): phosphatidylinositol 3-kinase regulatory subunit alpha isoform X2 [K02649]
* PIK3R3 (100414659): phosphatidylinositol 3-kinase regulatory subunit gamma isoform X2 [K02649]
* AKT1 (100404447): RAC-alpha serine/threonine-protein kinase isoform X1 [K04456; EC 2.7.11.1]
* AKT3 (100399039): RAC-gamma serine/threonine-protein kinase isoform X6 [K04456; EC 2.7.11.1]
* AKT2 (100388080): RAC-beta serine/threonine-protein kinase isoform X1 [K04456; EC 2.7.11.1]
* FOXO1 (100397393): forkhead box protein O1 [K07201]
* CDKN1B (100387508): cyclin-dependent kinase inhibitor 1B [K06624]
* CDKN1A (100894215): cyclin-dependent kinase inhibitor 1 [K06625]
* CCND1 (103796419): G1/S-specific cyclin-D1 [K04503]
* CCND2 (100390172): G1/S-specific cyclin-D2 [K10151]
* CCND3 (100408249): G1/S-specific cyclin-D3 isoform X1 [K10152]
* CDK4 (100408304): cyclin-dependent kinase 4 [K02089; EC 2.7.11.22]
* CDK6 (100385604): cyclin-dependent kinase 6 isoform X1 [K02091; EC 2.7.11.22]
* CCNE1 (100396520): G1/S-specific cyclin-E1 isoform X1 [K06626]
* CCNE2 (100403750): G1/S-specific cyclin-E2 isoform X1 [K06626]
* CDK2 (100398703): cyclin-dependent kinase 2 [K02206; EC 2.7.11.22]
* RB1 (100397928): retinoblastoma-associated protein isoform X1 [K06618]
* RBL1 (100410315): retinoblastoma-like protein 1 isoform X1 [K04681]
* RBL2 (100410298): retinoblastoma-like protein 2 isoform X1 [K16332]
* PSMC1 (100389462): 26S proteasome regulatory subunit 4 [K03062]
* E2F1 (100414261): transcription factor E2F1 [K17454]
* CCNA2 (100388293): cyclin-A2 [K06627]
* CCNA1 (100393051): cyclin-A1 isoform X2 [K06627]
* ATM (100402387): serine-protein kinase ATM isoform X1 [K04728; EC 2.7.11.1]
* ATR (100412321): serine/threonine-protein kinase ATR isoform X4 [K06640; EC 2.7.11.1]
* VEGFA (100389629): vascular endothelial growth factor A isoform X1 [K05448]
* IKBKB (100393096): inhibitor of nuclear factor kappa-B kinase subunit beta isoform X2 [K07209; EC 2.7.11.10]
* IKBKG (100390258): NF-kappa-B essential modulator isoform X1 [K07210]
* NFKB1 (100415321): nuclear factor NF-kappa-B p105 subunit isoform X1 [K02580]
* RELA (100388493): transcription factor p65 isoform X1 [K04735]
* MDM2 (100415620): E3 ubiquitin-protein ligase Mdm2 isoform X1 [K06643; EC 2.3.2.27]
* LOC100396301 (100396301): E3 ubiquitin-protein ligase Mdm2-like isoform X1 [K06643; EC 2.3.2.27]
* NFX1 (100399247): transcriptional repressor NF-X1 isoform X1 [K12236]
* HDAC2 (100402327): LOW QUALITY PROTEIN: histone deacetylase 2 [K06067; EC 3.5.1.98]
* HDAC1 (100399690): histone deacetylase 1 isoform X2 [K06067; EC 3.5.1.98]
* 100401228: LOW QUALITY PROTEIN: histone deacetylase 1-like [K06067; EC 3.5.1.98]
* CHD4 (100412980): chromodomain-helicase-DNA-binding protein 4 isoform X1 [K11643; EC 5.6.2.-]
* IRF1 (100407990): interferon regulatory factor 1 [K09444]
* TBPL2 (100410605): TATA box-binding protein-like 2 [K03120]
* TBPL1 (100401601): TATA box-binding protein-like 1 [K03120]
* TBP (100405104): TATA-box-binding protein [K03120]
* 100406240: saoe class I histocompatibility antigen, A alpha chain isoform X1 [K06751]
* 100398361: patr class I histocompatibility antigen, CH28 alpha chain isoform X3 [K06751]
* 100405128: patr class I histocompatibility antigen, A-126 alpha chain isoform X1 [K06751]
* 100399078: patr class I histocompatibility antigen, A-126 alpha chain isoform X3 [K06751]
* 100411069: patr class I histocompatibility antigen, A-126 alpha chain isoform X6 [K06751]
* 100388209: patr class I histocompatibility antigen, A-126 alpha chain isoform X1 [K06751]
* CAJA-E (100387811): patr class I histocompatibility antigen, alpha chain E precursor [K06751]
* 118151094: saoe class I histocompatibility antigen, A alpha chain [K06751]
* BCAP31 (100409012): B-cell receptor-associated protein 31 isoform X1 [K14009]
* ATP6V1A (100411357): V-type proton ATPase catalytic subunit A [K02145; EC 7.1.2.2]
* ATP6V1B1 (100400819): V-type proton ATPase subunit B, kidney isoform isoform X1 [K02147]
* ATP6V1B2 (100405540): V-type proton ATPase subunit B, brain isoform [K02147]
* ATP6V1C2 (100402895): V-type proton ATPase subunit C 2 isoform X10 [K02148]
* ATP6V1C1 (100395645): V-type proton ATPase subunit C 1 isoform X1 [K02148]
* ATP6V1D (100399709): V-type proton ATPase subunit D isoform X4 [K02149]
* ATP6V1E1 (100402779): V-type proton ATPase subunit E 1 [K02150]
* ATP6V1E2 (100396342): V-type proton ATPase subunit E 2 [K02150]
* ATP6V1F (100397160): V-type proton ATPase subunit F [K02151]
* ATP6V1G3 (100415557): V-type proton ATPase subunit G 3 isoform X1 [K02152]
* ATP6V1G2 (100396510): V-type proton ATPase subunit G 2 isoform X2 [K02152]
* 103795015: V-type H+-transporting ATPase subunit G [K02152]
* ATP6V1H (100408708): V-type proton ATPase subunit H isoform X1 [K02144]
* TCIRG1 (100405532): V-type proton ATPase 116 kDa subunit a 3 isoform X1 [K02154]
* ATP6V0A1 (100412131): V-type proton ATPase 116 kDa subunit a 1 isoform X5 [K02154]
* ATP6V0A4 (100406490): V-type proton ATPase 116 kDa subunit a 4 isoform X1 [K02154]
* ATP6V0A2 (100896337): V-type proton ATPase 116 kDa subunit a 2 isoform X1 [K02154]
* ATP6V0D2 (100400110): V-type proton ATPase subunit d 2 [K02146]
* ATP6V0D1 (100385552): V-type proton ATPase subunit d 1 [K02146]
* ATP6V0E1 (100393000): V-type proton ATPase subunit e 1 [K02153]
* 100407218: V-type H+-transporting ATPase subunit e [K02153]
* ATP6V0C (100397181): V-type proton ATPase 16 kDa proteolipid subunit c [K02155]
* ATP6V0B (100414397): V-type proton ATPase 21 kDa proteolipid subunit c'' isoform X3 [K03661]
* ATP6AP1 (100386892): V-type proton ATPase subunit S1 isoform X1 [K03662]
* EGF (100388651): pro-epidermal growth factor isoform X1 [K04357]
* EGFR (100412158): epidermal growth factor receptor isoform X1 [K04361; EC 2.7.10.1]
* GRB2 (100395682): growth factor receptor-bound protein 2 [K04364]
* SOS1 (100414931): son of sevenless homolog 1 isoform X1 [K03099]
* SOS2 (100410124): son of sevenless homolog 2 isoform X1 [K03099]
* HRAS (100406017): GTPase HRas [K02833]
* KRAS (118144179): GTPase KRas isoform X2 [K07827]
* NRAS (100414782): GTPase NRas isoform X2 [K07828]
* 108591807: GTPase NRas-like [K07828]
* RAF1 (100415300): RAF proto-oncogene serine/threonine-protein kinase isoform X1 [K04366; EC 2.7.11.1]
* MAP2K1 (100387394): dual specificity mitogen-activated protein kinase kinase 1 isoform X1 [K04368; EC 2.7.12.2]
* MAP2K2 (100393991): dual specificity mitogen-activated protein kinase kinase 2 [K04369; EC 2.7.12.2]
* MAPK1 (100400700): mitogen-activated protein kinase 1 [K04371; EC 2.7.11.24]
* MAPK3 (100404815): mitogen-activated protein kinase 3 [K04371; EC 2.7.11.24]
* PTGS2 (100407639): prostaglandin G/H synthase 2 [K11987; EC 1.14.99.1]
* PTGER4 (100410649): prostaglandin E2 receptor EP4 subtype [K04261]
* GNAS (100408515): guanine nucleotide-binding protein G(s) subunit alpha isoforms XLas isoform X2 [K04632]
* 103787209: guanine nucleotide-binding protein G(s) subunit alpha [K04632]
* PRKACG (100392123): LOW QUALITY PROTEIN: cAMP-dependent protein kinase catalytic subunit gamma [K04345; EC 2.7.11.11]
* 100408115: cAMP-dependent protein kinase catalytic subunit gamma-like [K04345; EC 2.7.11.11]
* PRKACB (100407692): cAMP-dependent protein kinase catalytic subunit beta isoform X1 [K04345; EC 2.7.11.11]
* PRKACA (100400737): LOW QUALITY PROTEIN: cAMP-dependent protein kinase catalytic subunit alpha [K04345; EC 2.7.11.11]
* 100409206: cAMP-dependent protein kinase catalytic subunit gamma-like [K04345; EC 2.7.11.11]
* 118151333: cAMP-dependent protein kinase catalytic subunit alpha-like [K04345; EC 2.7.11.11]
* BAX (100391322): apoptosis regulator BAX isoform X1 [K02159]
* CREB1 (100407681): cyclic AMP-responsive element-binding protein 1 isoform X1 [K05870]
* CREB3L3 (100394351): cyclic AMP-responsive element-binding protein 3-like protein 3 [K09048]
* CREB3 (100408954): cyclic AMP-responsive element-binding protein 3 isoform X1 [K09048]
* CREB3L1 (100406635): cyclic AMP-responsive element-binding protein 3-like protein 1 isoform X1 [K09048]
* CREB3L4 (100411140): cyclic AMP-responsive element-binding protein 3-like protein 4 [K09048]
* CREB3L2 (100409637): cyclic AMP-responsive element-binding protein 3-like protein 2 isoform X1 [K09048]
* CREB5 (100392579): cyclic AMP-responsive element-binding protein 5 isoform X6 [K09047]
* UBR4 (100389671): E3 ubiquitin-protein ligase UBR4 isoform X1 [K10691; EC 2.3.2.27]
* TUBG2 (100390134): tubulin gamma-2 chain isoform X1 [K10389]
* LOC100410082 (100410082): LOW QUALITY PROTEIN: tubulin gamma-1 chain [K10389]
* PKM (100412392): pyruvate kinase PKM isoform X1 [K00873; EC 2.7.1.40]
* LOC100389879 (100389879): pyruvate kinase PKM-like [K00873; EC 2.7.1.40]
* LOC100414516 (100414516): interferon alpha-1/13-like [K05414]
* LOC100390201 (100390201): interferon alpha-5-like [K05414]
* LOC100406098 (100406098): interferon alpha-5-like [K05414]
* LOC100406466 (100406466): interferon alpha-14 [K05414]
* LOC100387372 (100387372): interferon alpha-5-like [K05414]
* LOC103793369 (103793369): interferon alpha-5-like [K05414]
* LOC128928158 (128928158): interferon alpha-14-like [K05414]
* LOC128932203 (128932203): interferon alpha-5-like [K05414]
* IFNAR1 (100410306): interferon alpha/beta receptor 1 isoform X1 [K05130]
* IFNAR2 (128928024): interferon alpha/beta receptor 2 isoform X2 [K05131]
* JAK1 (100385835): tyrosine-protein kinase JAK1 isoform X1 [K11217; EC 2.7.10.2]
* TYK2 (100405583): non-receptor tyrosine-protein kinase TYK2 isoform X1 [K11219; EC 2.7.10.2]
* STAT1 (100401630): signal transducer and activator of transcription 1-alpha/beta [K11220]
* STAT2 (100393190): signal transducer and activator of transcription 2 isoform X1 [K11221]
* EIF2AK2 (100399251): interferon-induced, double-stranded RNA-activated protein kinase isoform X1 [K16195; EC 2.7.11.1]
* OASL (100401503): 2'-5'-oligoadenylate synthase-like protein isoform X1 [K14608]
* MX1 (100405704): interferon-induced GTP-binding protein Mx1 isoform X1 [K14754]
* MX2 (100407168): interferon-induced GTP-binding protein Mx2 [K14754]
* ISG15 (100384985): ubiquitin-like protein ISG15 [K12159]
* JAG1 (100414977): protein jagged-1 isoform X1 [K06052]
* NOTCH1 (103795708): neurogenic locus notch homolog protein 1 isoform X1 [K02599]
* NOTCH2 (100393852): neurogenic locus notch homolog protein 2 isoform X1 [K20994]
* NOTCH3 (100408994): neurogenic locus notch homolog protein 3 isoform X1 [K20995]
* NOTCH4 (108587674): neurogenic locus notch homolog protein 4 isoform X4 [K20996]
* PSEN1 (100401034): presenilin-1 isoform X1 [K04505; EC 3.4.23.-]
* MFNG (100397083): beta-1,3-N-acetylglucosaminyltransferase manic fringe isoform X2 [K05948; EC 2.4.1.222]
* LFNG (100397710): beta-1,3-N-acetylglucosaminyltransferase lunatic fringe [K05948; EC 2.4.1.222]
* RFNG (100394244): beta-1,3-N-acetylglucosaminyltransferase radical fringe [K05948; EC 2.4.1.222]
* MAML3 (100413881): mastermind-like protein 3 isoform X1 [K06061]
* MAML2 (100386797): mastermind-like protein 2 isoform X1 [K06061]
* MAML1 (100390939): mastermind-like protein 1 [K06061]
* RBPJL (100400742): recombining binding protein suppressor of hairless-like protein isoform X1 [K06053]
* RBPJ (100403762): recombining binding protein suppressor of hairless isoform X4 [K06053]
* HES1 (100398058): transcription factor HES-1 [K06054]
* HES6 (100410578): transcription cofactor HES-6 isoform X1 [K09087]
* HES7 (100410555): transcription factor HES-7 isoform X3 [K09087]
* HES2 (100409264): transcription factor HES-2 isoform X1 [K09087]
* HES3 (100408172): transcription factor HES-3 [K09088]
* HES4 (118155312): transcription factor HES-4 isoform X1 [K09089]
* HES5 (100397404): transcription factor HES-5 [K06055]
* HEY1 (100389602): hairy/enhancer-of-split related with YRPW motif protein 1 isoform X2 [K09091]
* HEY2 (100395441): hairy/enhancer-of-split related with YRPW motif protein 2 isoform X1 [K09091]
* HEYL (100399453): hairy/enhancer-of-split related with YRPW motif-like protein isoform X1 [K09091]

Compounds on the reference map, across all species:
3',5'-Cyclic AMP; Prostaglandin E2; Phosphatidylinositol-3,4,5-trisphosphate

The pathway described above: Human papillomavirus infection - Callithrix jacchus (white-tufted-ear marmoset)
KEGG pathway cjc05165
Class: Human Diseases > Infectious disease: viral

Human papillomavirus (HPV) is a non-enveloped, double-stranded DNA virus. HPV infect mucoal and cutaneous epithelium resulting in several types of pathologies, most notably, cervical cancer. All types of HPV share a common genomic structure and encode eight proteins: E1, E2, E4, E5, E6, and E7 (early) and L1 and L2 (late). It has been demonstrated that E1 and E2 are involved in viral transcription and replication. The functions of the E4 protein is not yet fully understood. E5, E6, and E7 act as oncoproteins. E5 inhibits the V-ATPase, prolonging EGFR signaling and thereby promoting cell proliferation. The expression of E6 and E7 not only inhibits the tumor suppressors p53 and Rb, but also alters additional signalling pathways. Among these pathways, PI3K/Akt signalling cascade plays a very important role in HPV-induced carcinogenesis. The L1 and L2 proteins form icosahedral capsids for progeny virion generation.

Related pathways:
* NF-kappa B signaling pathway; Cell cycle; p53 signaling pathway; mTOR signaling pathway; PI3K-Akt signaling pathway; Apoptosis; Wnt signaling pathway; Notch signaling pathway; Focal adhesion; Adherens junction; Tight junction; Antigen processing and presentation; Toll-like receptor signaling pathway; JAK-STAT signaling pathway
